Organism: Boechera stricta
Source: BstrictaCyc enzyme list, placed on PMN pathways by enzyme name (computationally predicted pathway/genome database)

Reaction steps:
1. (2E,6E)-farnesyl diphosphate => (-)-β-elemene + diphosphate (EC 4.2.3)
   no enzyme is linked to this step in the database
2. (2E,6E)-farnesyl diphosphate => α-humulene + diphosphate (EC 4.2.3.104)
   enzyme: alpha-humulene synthase, encoded by Bostr.10199s0039
3. (2E,6E)-farnesyl diphosphate => (-)-β-caryophyllene + diphosphate (EC 4.2.3.57)
   enzyme: alpha-humulene synthase, encoded by Bostr.10199s0039
   follows step 1

Genes (1): Bostr.10199s0039

Pathway name: β-caryophyllene biosynthesis

Identifier: PWY-6275
Pathway class: Sesquiterpenoid Biosynthesis
Linked pathways: (2E,6E)-farnesyl diphosphate -> trans, trans-farnesyl diphosphate biosynthesis
Evidence in the reference record: experimental
References: PMID 18574142

Summary (from the reference record of this pathway):
beta-caryophyllene is bicyclic sesquiterpenoid found in the essential oils of Cannabis sativa, Clove and rosemary. The beta-caryophyllene is the first dietary cannabinoid approved by FDA. It selectively binds to the cannabinoid receptor type 1 (CB1) and (CB2). It is used in the treatment regimens of inflamation, pain, osteoporosis and atheroscelerosis [PMID 18574142]. (E)-BCP is identified as a functional nonpsychoactive CB2 receptor ligand in foodstuff and as a macrocyclic antiinflammatory cannabinoid in Cannabis [PMID 18574142]. As a component of clove oil extracted from syzigium, used in herbal medicine to treat pain, it is shown to posses aneasthetic activity [PMID 11482764]. Since it is extensively used as a fragrance chemical in food and cosmetics, its allergen potential was evaluated and shown that it rapidly oxidizes upon exposure to air and the caryophyllene oxide can be a mild skin allergen [PMID 16226832]. The enzyme that catalyzes the cyclization of FPP to form beta-caryophyllene has been characterized from a number of plant species included maize where it has been shown that this trait was lost and regained during cycles of domestication [PMID 18296628].
